Biotin biosynthesis in Simiaoa sunii NSJ-8

Genome GCF_014337175.1 (Clostridia); 2 of 8 orthologous groups present.

- UbiE, Ubiquinone/menaquinone biosynthesis C-methylase UbiE/MenG (COG2226): H9Q77_RS02845 (WP_023924069.1, 254 aa), H9Q77_RS11700 (WP_249325684.1, 202 aa), H9Q77_RS11705 (WP_249325685.1, 204 aa), H9Q77_RS13000 (WP_249325818.1, 276 aa), H9Q77_RS13235 (WP_249325845.1, 226 aa), H9Q77_RS13385 (WP_118669615.1, 256 aa), H9Q77_RS13995 (WP_022154328.1, 221 aa), H9Q77_RS14455 (WP_118547551.1, 262 aa)
- BirA2, Biotin-protein ligase (COG0340; EC 6.3.4.15): H9Q77_RS02415 (WP_118546652.1, 334 aa)
Not found in this genome: CypX (COG2124), BioW (COG1424), BioF (COG0156), BioA (COG0161), BioD (COG0132), BioB (COG0502)
